Protein translocation > nucleus > nucleocytoplasmic transport > cargo receptor activities > import karyopherin (SAD2/EMA1)
Sorghum bicolor, MapMan bin assignment (PLAZA 5.0)

Identifier: 23.5.1.2.8
Parent bin: Protein translocation > nucleus > nucleocytoplasmic transport > cargo receptor activities

Genes assigned to this bin (1):
- LOC8056672 (importin beta-like SAD2)
